L-isoleucine biosynthesis in Falsiruegeria mediterranea M17

Class: Amino-acid biosynthesis. Proteins placed by automatic annotation (unreviewed entries).

Sub-pathway: 2-oxobutanoate from L-threonine
Step 1 of 1: threonine ammonia-lyase (EC 4.3.1.19). Genes: ilvA (TRM7615_00516, A0A2R8C3P7)
  L-threonine = 2-oxobutanoate + NH4(+) [RHEA:22108]

Sub-pathway: 2-oxobutanoate from pyruvate
Step 1 of 3: (R)-citramalate synthase (EC 2.3.3.21). Genes: cimA (TRM7615_02853, A0A2R8CA83)
  pyruvate + acetyl-CoA + H2O = (3R)-citramalate + CoA + H(+) [RHEA:19045]

Sub-pathway: L-isoleucine from 2-oxobutanoate
Step 1 of 4: acetolactate synthase (EC 2.2.1.6). Genes: ilvH (TRM7615_04528, A0A2R8CEZ5), ilvB_2 (TRM7615_04527, A0A2R8CF12)
  2 pyruvate + H(+) = (2S)-2-acetolactate + CO2 [RHEA:25249]
Step 2 of 4: ketol-acid reductoisomerase (NADP(+)) (EC 1.1.1.86); ketol-acid reductoisomerase [NAD(P)(+)] (EC 1.1.1.383). Genes: ilvC (TRM7615_00938, A0A2R8C4U0)
  (2R)-2,3-dihydroxy-3-methylbutanoate + NADP(+) = (2S)-2-acetolactate + NADPH + H(+) [RHEA:22068]
  (2R,3R)-2,3-dihydroxy-3-methylpentanoate + NADP(+) = (S)-2-ethyl-2-hydroxy-3-oxobutanoate + NADPH + H(+) [RHEA:13493]
Step 3 of 4: dihydroxy-acid dehydratase (EC 4.2.1.9). Genes: ilvD_2 (TRM7615_04172, A0A2R8CE96)
  (2R)-2,3-dihydroxy-3-methylbutanoate = 3-methyl-2-oxobutanoate + H2O [RHEA:24809]
  (2R,3R)-2,3-dihydroxy-3-methylpentanoate = (S)-3-methyl-2-oxopentanoate + H2O [RHEA:27694]
Step 3 of 4: dihydroxy-acid dehydratase (EC 4.2.1.9). Genes: ilvD_1 (TRM7615_00279, A0A2R8C318)
  (2R,3R)-2,3-dihydroxy-3-methylpentanoate = (S)-3-methyl-2-oxopentanoate + H2O [RHEA:27694]
  (2R)-2,3-dihydroxy-3-methylbutanoate = 3-methyl-2-oxobutanoate + H2O [RHEA:24809]
Step 4 of 4: branched-chain-amino-acid transaminase (EC 2.6.1.42). Genes: ilvE_1 (TRM7615_00424, A0A2R8C3G0)
  L-leucine + 2-oxoglutarate = 4-methyl-2-oxopentanoate + L-glutamate [RHEA:18321]
  L-valine + 2-oxoglutarate = 3-methyl-2-oxobutanoate + L-glutamate [RHEA:24813]
  L-isoleucine + 2-oxoglutarate = (S)-3-methyl-2-oxopentanoate + L-glutamate [RHEA:24801]
